Organism: Hyunsoonleella flava. Proteins placed by automatic annotation (unreviewed entries).

Sub-pathway: (S)-malate from fumarate
Step 1 of 1: fumarate hydratase (EC 4.2.1.2). Genes: fumC (EYD45_00880, A0A4Q9FLB0)
  (S)-malate = fumarate + H2O [RHEA:12460]

Sub-pathway: isocitrate from oxaloacetate
Step 1 of 2: citrate synthase (unknown stereospecificity) (EC 2.3.3.16); citrate (Si)-synthase (EC 2.3.3.1). Genes: EYD45_13420 (A0A4Q9FHT6)
  oxaloacetate + acetyl-CoA + H2O = citrate + CoA + H(+) [RHEA:16845]
Step 2 of 2: aconitate hydratase (EC 4.2.1.3). Genes: EYD45_05380 (A0A4V2JA80)
  citrate = D-threo-isocitrate [RHEA:10336]

Sub-pathway: succinate from succinyl-CoA (ligase route)
Step 1 of 1: succinate--CoA ligase (ADP-forming) (EC 6.2.1.5); succinate--CoA ligase (GDP-forming) (EC 6.2.1.4). Genes: sucC (EYD45_00465, A0A4Q9FG36), sucD (EYD45_01350, A0A4Q9FHK8)
  succinate + ATP + CoA = succinyl-CoA + ADP + phosphate [RHEA:17661]
  GTP + succinate + CoA = succinyl-CoA + GDP + phosphate [RHEA:22120]

Pathway: tricarboxylic acid cycle (carbohydrate metabolism) in Hyunsoonleella flava.
